2490855.3 (emmamglass/ProbioticsAndWomensHealth): Selenocompound metabolism
Organism: Lachnoanaerobaculum gingivalis
8 reactions and 20 genes.
The model file names no subsystems; reactions are grouped by the subsystem or pathway that their identifiers have in BiGG, VMH, KEGG or MetaCyc, so a group may be only a fragment of its pathway.
Gene identifiers with a prefix, such as brk:CWS35_01960, appear to be sequence matches in KEGG and can belong to other species.

reaction | equation | compartment | EC | gene rule | PMID
rxn23129_c: ATP:selenate adenylyltransferase | Selenate + ATP ⇌ PPi + Adenylylselenate | cytosol | 2.7.7.4 | brk:CWS35_01960 or pcay:FRD00_13355 or ksc:CD178_02331 or bsym:CIT39_26695 or bob:GN304_01215 or nwi:Nwi_2764 or rpd:RPD_1153 | -
rxn32752_c: Hydrogen selenide:NADP+ oxidoreductase | Selenite + 3 NADPH + 4 H+ ⇌ 3 H2O + 3 NADP + Selenide | cytosol | 1.8.1.-, 1.8.1.9 | lua:D4A81_12090 or tfa:BW733_11380 or elm:ELI_0642 or lua:D4A81_07145 | -
rxn27531_c: Selenide,Water Dikinase | H2O + ATP + Selenide ⇌ Selenophosphate + Phosphate + AMP + H+ | cytosol | 2.7.9.3 | lua:D4A81_03185 | -
rxn16213_c: methaneselenol:NADP+ oxidoreductase | Methylselenic acid + 2 NADPH + 3 H+ ⇌ Methaneselenol + 2 H2O + 2 NADP | cytosol | 1.8.1.9 | lua:D4A81_12090 or tfa:BW733_11380 or elm:ELI_0642 or lua:D4A81_07145 | -
rxn03263_c: Selenomethionine methanethiol-lyase (deaminating) | Selenomethionine + H2O ⇌ Methaneselenol + NH3 + 2-Oxobutyrate | cytosol | 4.4.1.1, 4.4.1.11 | cck:Ccar_00035 | -
rxn31264_c: O-phosphorylhomoserine phosphate-lyase (adding selenocysteine) | O-Phosphorylhomoserine + Selenocysteine ⇌ Phosphate + Selenocystathionine | cytosol | 2.5.1.48 | lua:D4A81_01645 | -
rxn03379_c: Selenocystathionine L-homocysteine-lyase (deaminating) | Selenocystathionine + H2O ⇌ NH3 + Pyruvate + Selenohomocysteine | cytosol | 4.4.1.8 | clo:HMPREF0868_0274 or lua:D4A81_01650 | -
rxn16206_c: 5-methyltetrahydropteroyltri-L-glutamate:L-selenohomocysteine Se-methyltransferase | 5-Methyltetrahydropteroyltri-L-glutamate + Selenohomocysteine ⇌ Tetrahydropteroyltri-L-glutamate + Selenomethionine | cytosol | 2.1.1.13, 2.1.1.14 | pmo:Pmob_1792 or lua:D4A81_08345 or eel:EUBELI_01383 or daa:AKL17_2636 | -